Tricarboxylic acid cycle in Piedraia hortae CBS 480.64

Class: Carbohydrate metabolism. Proteins placed by automatic annotation (unreviewed entries).

Sub-pathway: succinate from succinyl-CoA (ligase route)
Step 1 of 1: succinate--CoA ligase (ADP-forming) (EC 6.2.1.5). Genes: K470DRAFT_278742 (A0A6A7BSS2), K470DRAFT_247668 (A0A6A7BYM8)
  succinate + ATP + CoA = succinyl-CoA + ADP + phosphate [RHEA:17661]

Sub-pathway: fumarate from succinate (eukaryal route)
Step 1 of 1: succinate dehydrogenase (EC 1.3.5.1). Genes: K470DRAFT_301452 (A0A6A7BRE4), K470DRAFT_216774 (A0A6A7BZY6)
  a quinone + succinate = fumarate + a quinol [RHEA:40523]
